Pathway: Amino sugar and nucleotide sugar metabolism - Nicoliella spurrieriana
KEGG pathway lbe00520
Organism: Nicoliella spurrieriana (Prokaryotes > Bacteria > Bacilli > Nicoliella)
Derived from the reference map by orthology, which does not show that the pathway is active here.
Class: Metabolism > Carbohydrate metabolism

UDP-MurNAc biosynthesis, Fru-6P => UDP-MurNAc (module M00995, complete in this genome):
Step 1: D-Fructose 6-phosphate => D-Glucosamine 6-phosphate. L-Glutamine + D-Fructose 6-phosphate <=> L-Glutamate + D-Glucosamine 6-phosphate (R00768, EC 2.6.1.16). Catalysed by glutamine---fructose-6-phosphate transaminase (isomerizing): glmS (MOO44_01885).
Step 2: D-Glucosamine 6-phosphate <=> alpha-D-Glucosamine 1-phosphate. alpha-D-Glucosamine 1-phosphate <=> D-Glucosamine 6-phosphate (R02060, EC 5.4.2.10). Catalysed by phosphoglucosamine mutase: glmM (MOO44_01890).
Step 3: alpha-D-Glucosamine 1-phosphate => N-Acetyl-alpha-D-glucosamine 1-phosphate. Acetyl-CoA + alpha-D-Glucosamine 1-phosphate <=> CoA + N-Acetyl-alpha-D-glucosamine 1-phosphate (R05332, EC 2.3.1.157). Catalysed by bifunctional UDP-N-acetylglucosamine pyrophosphorylase / glucosamine-1-phosphate N-acetyltransferase: glmU (MOO44_02570).
Step 4: N-Acetyl-alpha-D-glucosamine 1-phosphate => UDP-N-acetyl-alpha-D-glucosamine. UTP + N-Acetyl-alpha-D-glucosamine 1-phosphate <=> Diphosphate + UDP-N-acetyl-alpha-D-glucosamine (R00416, EC 2.7.7.23). Catalysed by bifunctional UDP-N-acetylglucosamine pyrophosphorylase / glucosamine-1-phosphate N-acetyltransferase: glmU.
Step 5: UDP-N-acetyl-alpha-D-glucosamine => UDP-N-acetyl-3-(1-carboxyvinyl)-D-glucosamine. Phosphoenolpyruvate + UDP-N-acetyl-alpha-D-glucosamine <=> UDP-N-acetyl-3-(1-carboxyvinyl)-D-glucosamine + Orthophosphate (R00660, EC 2.5.1.7). Catalysed by UDP-N-acetylglucosamine 1-carboxyvinyltransferase: MOO44_02530, murA (MOO44_08185).
Step 6: UDP-N-acetyl-3-(1-carboxyvinyl)-D-glucosamine => UDP-N-acetylmuramate. UDP-N-acetylmuramate + NAD+ <=> UDP-N-acetyl-3-(1-carboxyvinyl)-D-glucosamine + NADH + H+ (R03191, EC 1.3.1.98). Catalysed by UDP-N-acetylmuramate dehydrogenase: murB (MOO44_01915). Alternatively: UDP-N-acetylmuramate + NADP+ <=> UDP-N-acetyl-3-(1-carboxyvinyl)-D-glucosamine + NADPH + H+ (R03192, EC 1.3.1.98). Catalysed by UDP-N-acetylmuramate dehydrogenase: murB.

UDP-Glc biosynthesis, Glc => UDP-Glc (module M00549, complete in this genome):
Step 1: alpha-D-Glucose => alpha-D-Glucose 6-phosphate. ATP + alpha-D-Glucose <=> ADP + alpha-D-Glucose 6-phosphate (R01786, EC 2.7.1.2). Catalysed by glucokinase: MOO44_07270.
Step 2: alpha-D-Glucose 6-phosphate <=> D-Glucose 1-phosphate. D-Glucose 1-phosphate <=> alpha-D-Glucose 6-phosphate (R00959, EC 5.4.2.2). Catalysed by phosphoglucomutase: MOO44_04525.
Step 3: D-Glucose 1-phosphate <=> UDP-glucose. UTP + D-Glucose 1-phosphate <=> Diphosphate + UDP-glucose (R00289, EC 2.7.7.9). Catalysed by UTP--glucose-1-phosphate uridylyltransferase: galU (MOO44_02035).

Further reactions:
UDP-glucose <=> UDP-alpha-D-galactose (R00291, EC 5.1.3.2). Catalysed by UDP-glucose 4-epimerase: galE (MOO44_04650).
UDP-N-acetyl-alpha-D-glucosamine <=> UDP-N-acetyl-D-mannosamine (R00420, EC 5.1.3.14). Catalysed by UDP-N-acetylglucosamine 2-epimerase (non-hydrolysing): wecB (MOO44_05680).
alpha-D-Glucose 6-phosphate <=> beta-D-Fructose 6-phosphate (R02740, EC 5.3.1.9). Catalysed by glucose-6-phosphate isomerase: MOO44_03735.
alpha-D-Glucose 6-phosphate <=> D-Fructose 6-phosphate (R13199, EC 5.3.1.9). Catalysed by glucose-6-phosphate isomerase: MOO44_03735.
D-Fructose => D-Fructose 6-phosphate. ATP + D-Fructose <=> ADP + D-Fructose 6-phosphate (R00760, EC 2.7.1.4). Catalysed by fructokinase: MOO44_03725, MOO44_03730, MOO44_01320.

Compounds on the reference map, across all species:
UDP-glucose; D-Glucose; UDP-N-acetyl-alpha-D-glucosamine; UDP-alpha-D-galactose; D-Fructose 6-phosphate; D-Fructose; GDP-mannose; D-Glucose 1-phosphate; CMP-N-acetylneuraminate; N-Acetyl-D-glucosamine; D-Mannose; UDP-glucuronate; D-Xylose; UDP-D-xylose; D-Glucuronate; UDP-N-acetyl-D-galactosamine; D-Arabinose; L-Arabinose; alpha-D-Glucose; N-Acetylneuraminate; D-Mannose 6-phosphate; GDP-L-fucose; D-Glucosamine; D-Galacturonate; D-Glucosamine 6-phosphate; N-Acetyl-D-glucosamine 6-phosphate; GDP-glucose; alpha-D-Galactose 1-phosphate; Chitin; ADP-glucose; CDP-glucose; UDP-D-galacturonate; D-Mannose 1-phosphate; N-Acetyl-D-mannosamine; alpha-D-Glucose 6-phosphate; Pectin; Chitosan; UDP-L-arabinose; GDP-D-mannuronate; alpha-D-Galactose; Ferricytochrome b5; Ferrocytochrome b5; L-Fucose; UDP-N-acetylmuramate; N-Acetyl-D-galactosamine; UDP-N-acetyl-D-mannosamine; CDP-4-dehydro-6-deoxy-D-glucose; GDP-4-dehydro-6-deoxy-D-mannose; UDP-apiose; Chitobiose; CDP-abequose; UDP-L-rhamnose; GDP-L-galactose; 1,4-beta-D-Xylan; Arabinan; N-Acetylmuramate; GDP-6-deoxy-D-talose; L-Fucose 1-phosphate; GDP-6-deoxy-D-mannose; N-Glycoloyl-neuraminate; CDP-3,6-dideoxy-D-glucose; CDP-3,6-dideoxy-D-mannose; CMP-N-glycoloylneuraminate; UDP-alpha-D-galactofuranose; beta-L-Arabinose 1-phosphate; 1-Phospho-alpha-D-galacturonate; UDP-4-dehydro-6-deoxy-D-glucose; N-Acetyl-D-mannosamine 6-phosphate; CDP-4-dehydro-3,6-dideoxy-D-glucose; N-Acetyl-alpha-D-glucosamine 1-phosphate; UDP-N-acetyl-2-amino-2-deoxy-D-glucuronate; UDP-2-acetamido-4-dehydro-2,6-dideoxyglucose; UDP-2-acetamido-4-amino-2,4,6-trideoxy-alpha-D-glucose; UDP-N-acetyl-3-(1-carboxyvinyl)-D-glucosamine; D-Glucuronate 1-phosphate; D-Glucosaminide; alpha-D-Glucosamine 1-phosphate; UDP-N-acetyl-D-mannosaminouronate; N-Acetylneuraminate 9-phosphate; D-Galactosamine 6-phosphate; UDP-6-sulfoquinovose; UDP-N-acetyl-D-galactosaminuronic acid; GDP-L-gulose; UDP-L-Ara4N; UDP-L-Ara4FN; UDP-L-Ara4O; Undecaprenyl phosphate alpha-L-Ara4FN; Undecaprenyl phosphate alpha-L-Ara4N; alpha-D-Arabinopyranose 1-phosphate; N-Acetylmuramic acid 6-phosphate; GDP-D-arabinopyranose; CDP-4-dehydro-3,6-dideoxy-D-glucose epimer; CDP-ascarylose; UDP-4-keto-rhamnose; N-Acetyl-alpha-D-galactosamine 1-phosphate; UDP-L-arabinofuranose; UDP-2,3-diacetamido-2,3-dideoxy-alpha-D-glucuronate; UDP-2,3-diacetamido-2,3-dideoxy-alpha-D-mannuronate; 1,6-Anhydro-N-acetyl-beta-muramate; UDP-2-acetamido-2,6-dideoxy-beta-L-arabino-hexos-4-ulose; UDP-4-amino-4,6-dideoxy-N-acetyl-beta-L-altrosamine; UDP-2,4-bis(acetamido)-2,4,6-trideoxy-beta-L-altropyranose; 2,4-Bis(acetamido)-2,4,6-trideoxy-beta-L-altropyranose; Pseudaminic acid; CMP-pseudaminic acid; UDP-N,N'-diacetylbacillosamine; UDP-2-acetamido-3-amino-2,3-dideoxy-alpha-D-glucuronate; UDP-2-acetamido-2-deoxy-alpha-D-ribo-hex-3-uluronate; N,N'-Diacetyllegionaminate; CMP-N,N'-diacetyllegionaminate; 2,4-Diacetamido-2,4,6-trideoxy-D-mannopyranose; GDP-4-amino-4,6-dideoxy-alpha-D-mannose; GDP-4-acetamido-4,6-dideoxy-alpha-D-mannose; 3-Deoxy-D-glycero-D-galacto-non-2-ulopyranosonate; N-Acetylmuramic acid alpha-1-phosphate; 3-Deoxy-D-glycero-D-galacto-non-2-ulopyranosonate 9-phosphate; CMP-3-deoxy-D-glycero-D-galacto-non-2-ulopyranosonate; alpha-D-Galactosamine 1-phosphate

Modules complete in this genome:
UDP-Glc biosynthesis, Glc => UDP-Glc (M00549)
UDP-GlcNAc biosynthesis, prokaryotes, Fru-6P => UDP-GlcNAc (M00909)
UDP-MurNAc biosynthesis, Fru-6P => UDP-MurNAc (M00995)

Related pathways:
Glycolysis / Gluconeogenesis; Pentose and glucuronate interconversions; Fructose and mannose metabolism; Galactose metabolism; Starch and sucrose metabolism; Peptidoglycan biosynthesis
